# Amino sugar and nucleotide sugar metabolism - Pichia kudriavzevii
KEGG pathway pkz00520
Organism: Pichia kudriavzevii (Eukaryotes > Fungi > Ascomycetes > Pichiomycetes)
The steps and any description are KEGG's general ones. This genome's genes are matched to them by orthology.
Class: Metabolism > Glycan biosynthesis and metabolism

## UDP-GlcNAc biosynthesis, eukaryotes, Fru-6P => UDP-GlcNAc (module M00892, complete in this genome)
(1) D-Fructose 6-phosphate => D-Glucosamine 6-phosphate. L-Glutamine + D-Fructose 6-phosphate <=> L-Glutamate + D-Glucosamine 6-phosphate (R00768, EC 2.6.1.16). Catalysed by glutamine---fructose-6-phosphate transaminase (isomerizing): C5L36_0E02390.
(2) D-Glucosamine 6-phosphate => N-Acetyl-D-glucosamine 6-phosphate. Acetyl-CoA + D-Glucosamine 6-phosphate <=> CoA + N-Acetyl-D-glucosamine 6-phosphate (R02058, EC 2.3.1.4). Catalysed by glucosamine-phosphate N-acetyltransferase: C5L36_0B07670.
(3) N-Acetyl-D-glucosamine 6-phosphate <=> N-Acetyl-alpha-D-glucosamine 1-phosphate (R08193, EC 5.4.2.3). Catalysed by phosphoacetylglucosamine mutase: C5L36_0A01370.
(4) N-Acetyl-alpha-D-glucosamine 1-phosphate => UDP-N-acetyl-alpha-D-glucosamine. UTP + N-Acetyl-alpha-D-glucosamine 1-phosphate <=> Diphosphate + UDP-N-acetyl-alpha-D-glucosamine (R00416, EC 2.7.7.23). Catalysed by UDP-N-acetylglucosamine/UDP-N-acetylgalactosamine diphosphorylase: C5L36_0A11350.

## UDP-Glc biosynthesis, Glc => UDP-Glc (module M00549, complete in this genome)
(1) alpha-D-Glucose => alpha-D-Glucose 6-phosphate. ATP + alpha-D-Glucose <=> ADP + alpha-D-Glucose 6-phosphate (R01786, EC 2.7.1.1). Catalysed by hexokinase: C5L36_0C00280, C5L36_0B08820, C5L36_0D03070, C5L36_0D05250.
(2) alpha-D-Glucose 6-phosphate <=> D-Glucose 1-phosphate. D-Glucose 1-phosphate <=> alpha-D-Glucose 6-phosphate (R00959, EC 5.4.2.2). Catalysed by phosphoglucomutase: C5L36_0B06500, C5L36_0C01880.
(3) D-Glucose 1-phosphate <=> UDP-glucose. UTP + D-Glucose 1-phosphate <=> Diphosphate + UDP-glucose (R00289, EC 2.7.7.9). Catalysed by UTP--glucose-1-phosphate uridylyltransferase: C5L36_0B08750.

## GDP-Man biosynthesis, Man => GDP-Man (module M01015, complete in this genome)
(1) D-Mannose => D-Mannose 6-phosphate. ATP + D-Mannose <=> ADP + D-Mannose 6-phosphate (R01326, EC 2.7.1.1). Catalysed by hexokinase: C5L36_0C00280, C5L36_0B08820, C5L36_0D03070, C5L36_0D05250.
(2) D-Mannose 6-phosphate <=> D-Mannose 1-phosphate (R01818, EC 5.4.2.8). Catalysed by phosphomannomutase: C5L36_0B00170.
(3) D-Mannose 1-phosphate <=> GDP-mannose. GTP + D-Mannose 1-phosphate <=> Diphosphate + GDP-mannose (R00885, EC 2.7.7.13). Catalysed by mannose-1-phosphate guanylyltransferase: C5L36_0A01810.

## Further reactions
N-Acetyl-alpha-D-galactosamine 1-phosphate <=> UDP-N-acetyl-D-galactosamine. UTP + N-Acetyl-alpha-D-galactosamine 1-phosphate <=> Diphosphate + UDP-N-acetyl-D-galactosamine (R10183, EC 2.7.7.83). Catalysed by UDP-N-acetylglucosamine/UDP-N-acetylgalactosamine diphosphorylase: C5L36_0A11350.
D-Fructose 6-phosphate <=> D-Mannose 6-phosphate. D-Mannose 6-phosphate <=> D-Fructose 6-phosphate (R00772, EC 5.3.1.8). Catalysed by mannose-6-phosphate isomerase: C5L36_0C02740.
D-Glucosamine 6-phosphate => D-Fructose 6-phosphate. D-Glucosamine 6-phosphate + H2O <=> D-Fructose 6-phosphate + Ammonia (R00765, EC 3.5.99.6). Catalysed by glucosamine-6-phosphate deaminase: C5L36_0D03063.
UDP-N-acetyl-alpha-D-glucosamine => Chitin. UDP-N-acetyl-alpha-D-glucosamine + Chitin <=> UDP + Chitin (R02335, EC 2.4.1.16). Catalysed by chitin synthase: C5L36_0A00930, C5L36_0D00240, C5L36_0A03820, C5L36_0B03580.
Chitin => N-Acetyl-D-glucosamine. Chitin + H2O <=> N-Acetyl-D-glucosamine + Chitin (R01206, EC 3.2.1.14). Catalysed by chitinase: C5L36_0E03000, C5L36_0B09960.
N-Acetyl-D-glucosamine 6-phosphate => D-Glucosamine 6-phosphate. N-Acetyl-D-glucosamine 6-phosphate + H2O <=> D-Glucosamine 6-phosphate + Acetate (R02059, EC 3.5.1.25). Catalysed by N-acetylglucosamine-6-phosphate deacetylase: C5L36_0D03055, C5L36_0D03075.
D-Glucosamine => D-Glucosamine 6-phosphate. ATP + D-Glucosamine <=> ADP + D-Glucosamine 6-phosphate (R01961, EC 2.7.1.1). Catalysed by hexokinase: C5L36_0C00280, C5L36_0B08820, C5L36_0D03070, C5L36_0D05250.
Chitin => Chitosan. Chitin + n H2O <=> Chitosan + n Acetate (R02333, EC 3.5.1.41). Catalysed by chitin deacetylase: C5L36_0C02500.
Chitin => Chitobiose. Chitin + H2O <=> Chitobiose + Chitin (R02334, EC 3.2.1.14). Catalysed by chitinase: C5L36_0E03000, C5L36_0B09960.
Chitobiose => N-Acetyl-D-glucosamine. Chitobiose + H2O <=> 2 N-Acetyl-D-glucosamine (R00022, EC 3.2.1.52). Catalysed by beta-N-acetylhexosaminidase: C5L36_0C02630, C5L36_0D03060.
alpha-D-Glucose 6-phosphate <=> beta-D-Fructose 6-phosphate (R02740, EC 5.3.1.9). Catalysed by glucose-6-phosphate isomerase: C5L36_0B12160.
alpha-D-Glucose 6-phosphate <=> D-Fructose 6-phosphate (R13199, EC 5.3.1.9). Catalysed by glucose-6-phosphate isomerase: C5L36_0B12160.
D-Fructose => D-Fructose 6-phosphate. ATP + D-Fructose <=> ADP + D-Fructose 6-phosphate (R00760, EC 2.7.1.1). Catalysed by hexokinase: C5L36_0C00280, C5L36_0B08820, C5L36_0D03070, C5L36_0D05250.

## Other genes on the map
C5L36_0B01890: uncharacterized protein [K00326; EC 1.6.2.2]
C5L36_0E03170: uncharacterized protein [K00326; EC 1.6.2.2]
C5L36_0D01790: uncharacterized protein [K00326; EC 1.6.2.2]

## Modules complete in this genome
UDP-Glc biosynthesis, Glc => UDP-Glc (M00549)
UDP-GlcNAc biosynthesis, eukaryotes, Fru-6P => UDP-GlcNAc (M00892)
GDP-Man biosynthesis, Man => GDP-Man (M01015)
GDP-Man biosynthesis, Fru-6P => GDP-Man (M01000)
